Organism: Beta vulgaris subsp. vulgaris
Source: MapMan bin assignment (MapMan store resource 534)

Genes assigned to this bin (2):
- bv9_208270_rwww
- bv2_036250_xueo

MapMan bin: Protein homeostasis > ubiquitin-proteasome system > ubiquitin-fold protein conjugation > SUMO conjugation (sumoylation) > SUMO E3 ligase activities > E3 ligase (SIZ1)
Identifier: 19.2.2.2.4.1
Parent bin: Protein homeostasis > ubiquitin-proteasome system > ubiquitin-fold protein conjugation > SUMO conjugation (sumoylation) > SUMO E3 ligase activities
